One subsystem of EMBL GEMs Nocardiopsis dassonvillei subsp dassonvillei DSM 43111, a genome-scale metabolic model of Nocardiopsis dassonvillei subsp dassonvillei DSM 43111: 14 reactions and 11 genes.
The model file names no subsystems; reactions are grouped by the subsystem or pathway that their identifiers have in BiGG, VMH, KEGG or MetaCyc, so a group may be only a fragment of its pathway.

reaction | equation | compartment | EC | gene rule | PMID
Alpha amylase | Starch → Dextrin | extracellular space | 3.2.1.1 | WP_013151981.1 | -
Aldehyde dehydrogenase  propanal  NAD | H2O + NAD+ + Propanal → 2 H+ + NADH + Propionate (n-C3:0) | cytosol | - | ACSUPP_RS06620 [WP_013151319_1] or ACSUPP_RS19735 [WP_013154261_1] | -
Aldehyde dehydrogenase  aminoacetaldehyde  NAD | H2O + NAD+ + Aminoacetaldehyde → Glycine + H+ + NADH | cytosol | - | ACSUPP_RS06620 [WP_013151319_1] or ACSUPP_RS19735 [WP_013154261_1] | -
Aldehyde dehydrogenase  hexanal  NAD | H2O + NAD+ + Hexanal → 2 H+ + Hexanoate (n-C6:0) + NADH | cytosol | 1.2.1.3, 1.2.1.36, 1.2.1.48 | ACSUPP_RS06620 [WP_013151319_1] or ACSUPP_RS19735 [WP_013154261_1] | -
Arabinose reductase | L-Arabinose + H+ + NADPH ⇌ NADP+ + L Arabinitol | cytosol | 1.1.1.2, 1.1.1.21 | WP_013154542.1 or ACSUPP_RS00980 [WP_041552498_1] | -
Glucarate dehydratase | D-Glucarate → H2O + 5 Dehydro 4 deoxy D glucarate | cytosol | 4.2.1.40 | ACSUPP_RS23340 [WP_013153523_1] | -
5 dehydro 4 deoxyglucarate aldolase | 5 Dehydro 4 deoxy D glucarate → Pyruvate + 2 Hydroxy 3 oxopropanoate | cytosol | 4.1.2.20 | - | -
2 hydroxy 3 oxopropionate reductase  NAD | (R)-Glycerate + NAD+ ⇌ H+ + NADH + 2 Hydroxy 3 oxopropanoate | cytosol | 1.1.1, 1.1.1.60 | WP_013153535.1 | -
Glyoxalate carboligase | 2 Glyoxylate + H+ → CO2 + 2 Hydroxy 3 oxopropanoate | cytosol | 4.1.1.47 | ACSUPP_RS11390 [WP_013151076_1] | -
Gluconokinase | ATP + D Gluconate → 6-Phospho-D-gluconate + ADP + H+ | cytosol | 2.7.1.12 | - | -
Inositol catabolic reactions  lumped | ATP + 2-Inosose → ADP + Dihydroxyacetone phosphate + 2 H+ + Malonate semialdehyde | cytosol | - | - | -
Alpha N arabinofuranosidase | 3 H2O + Alpha L Arabinan → 3 L-Arabinose | extracellular space | - | WP_013151807.1 | -
Maltodextrin glucosidase  dextrin | 2 H2O + Dextrin → 2 D-Glucose | cytosol | - | WP_013153949.1 | -
Tartrate decarboxylase | H+ + L-tartrate → CO2 + (R)-Glycerate | cytosol | 4.1.1.73 | WP_013151879.1 | -

Subsystem: Carbohydrates and related molecules